# 2,3-Dihydroxybenzoate Biosynthesis (SMP0364594, PW370450)

Organism: Bacteroides cellulosilyticus DSM 14838
Category: Metabolite Pathway / Metabolic
Propagated by homology from SMP0000774

## Description
2,3-Dihydroxybenzoate, also known as 2-pyrochatechuic acid or hypogallic acid, is a phenol compound found in bacteria that can be a component of siderophores. These are compounds that strongly bind iron molecules and allow them to be taken up and used by the bacteria in cases of iron scarcity. An example of a siderophore in E. coli is enterobactin, which can be produced from 2,3-dihydroxybenzoate as part of the enterobactin biosynthesis pathway. In this pathway, chorismate, which is the product of the chorismate biosynthesis pathway, is converted to isochorismate in a reaction catalyzed by isochorismate synthase. Following this, a water molecule is added to isochorismate by isochorismatase, which then removes a pyruvic acid molecule as a byproduct, and forms (2S, 3S)-2,3-dihydroxy-2,3-dihydrobenzoate. Finally, 2,3-dihydro-2,3-dihydroxybenzoate dehydrogenase catalyzes the dehydrogenation of (2S, 3S)-2,3-dihydroxy-2,3-dihydrobenzoate into 2-pyrocatechuric acid (2,3-dihydroxybenzoate), using NAD as a cofactor. 2-Pyrocatechuric acid can then be used as a part of the enterobactin biosynthesis pathway, or it can be converted to 2-carboxymuconate by blue copper oxidase cueO.

## Compounds and other labels in the diagram
(2S,3S)-2,3-dihydroxy-2,3-dihydrobenzoate; 2-Carboxymuconate; 2-Pyrocatechuic acid; Anthranilate synthase component 1; Chorismate; Hydrogen Ion; isochorismate; NAD; NADH; Oxygen; Pyruvic acid; Water